Organism: Flavobacterium macacae. Proteins placed by automatic annotation (unreviewed entries).

Sub-pathway: L-lysine from L-alpha-aminoadipate (fungal route)
Step 3 of 3: saccharopine dehydrogenase (NAD(+), L-lysine-forming) (EC 1.5.1.7). Genes: EG849_14120 (A0A3P3W5G4)
  L-saccharopine + NAD(+) + H2O = L-lysine + 2-oxoglutarate + NADH + H(+) [RHEA:12440]

Pathway: L-lysine biosynthesis via AAA pathway (amino-acid biosynthesis) in Flavobacterium macacae.
